EMBL GEMs Rhodobacter vinaykumarii DSM 18714: Exchange and demand reactions
Organism: Rhodobacter vinaykumarii DSM 18714
134 reactions.

Boundary reactions, extracellular space, both ways: (R)-Propane-1,2-diol; (S)-Propane-1,2-diol; D-Glucose; H2O; 2',3'-Cyclic AMP; 2',3'-Cyclic CMP; 2',3'-Cyclic GMP; 2',3'-Cyclic UMP; H+; L-Leucine; 3 Hydroxyphenylacetic acid; 3-Methylbutanoic acid; L-alanine-D-glutamate-meso-2,6-diaminoheptanedioate; 4-Hydroxybenzaldehyde; L-Alanine; Chloride; L-Arabinose; L Arabinitol; 4-Aminobutanoate; Acetaldehyde; Acetate; Phosphate; Adenosine; Inosine; Ammonium; Agmatine; L-Asparagine; D-Alanine; Glycine; N-Acetyl-D-glucosamine(anhydrous)N-Acetylmuramic acid; D Arabinose; Fe3+; L-Lysine; Ornithine; L-Aspartate; Potassium; L-Proline; Cellobiose; Methanol; Alpha Methyl D glucoside; Beta Methylglucoside; Butanol; Butyrate (n-C4:0); Benzaldehyde; Benzoate; Calcium; Citrate; Magnesium; Mn2+; Co2+; Zinc; Succinate; Formate; Oxalate; CO2; Cu2+; O2; L-Glutamate; Diacetyl; Deoxyadenosine; Decanoate (n-C10:0); 2-Dehydro-3-deoxy-D-gluconate; Deoxyribose; Ethanolamine; Ethanol; H2; Fe2+; Enterochelin; Fe-enterobactin; Formamide; D-Fructose; Sn-Glycero-3-phosphocholine; Sn-Glycero-3-phospho-1-inositol; Glycerophosphoserine; D-Glucuronate; Glycerol 3-phosphate; Glycine betaine; Glycerol 2-phosphate; Glycerol; Guanine; Carbonic acid; Hydrogen sulfide; Protoheme; L-Histidine; 4-Hydroxyphenylacetate; Hypoxanthine; Hexanoate (n-C6:0); Taurine; Indole 3 acetaldehyde; L-Isoleucine; KDO(2)-lipid IV(A); L-Lactate; D-Mannose 6-phosphate; Two linked disacharide pentapeptide murein units (uncrosslinked, middle of chain); Two disacharide linked murein units, pentapeptide crosslinked tetrapeptide (A2pm->D-ala) (middle of chain); Three disacharide linked murein units (pentapeptide crosslinked tetrapeptide (A2pm->D-ala) tetrapeptide corsslinked tetrapeptide (A2pm->D-ala)) (middle of chain); Two disacharide linked murein units, tetrapeptide corsslinked tetrapeptide (A2pm->D-ala) (middle of chain); Three disacharide linked murein units (tetrapeptide crosslinked tetrapeptide (A2pm->D-ala) & tetrapeptide corsslinked tetrapeptide (A2pm->D-ala)) (middle of chain); Two linked disacharide pentapeptide and tetrapeptide murein units (uncrosslinked, middle of chain); Two linked disacharide tetrapeptide murein units (uncrosslinked, middle of chain); Two linked disacharide tetrapeptide and tripeptide murein units (uncrosslinked, middle of chain); Two linked disacharide pentapeptide and tripeptide murein units (uncrosslinked, middle of chain); L-Methionine; Molybdate; Nitrogen; NMN; Nitrite; Nitrate; Undecaprenyl diphosphate galactose-rhamnose-mannose-abequose-acetyl; Octanoate (n-C8:0); Propionate (n-C3:0); L-Prolinylglycine; Putrescine; Pyruvate; Sulfate; L-Valine; Ribitol; Spermidine; Salmochelin-S4-Fe-III; Salmochelin-S4; Sulfur; Thiamin; Trimethylamine; Trimethylamine N-oxide; Toluene; Trehalose; Thiosulfate; Vanillin; D-Xylose.

Boundary reactions, cytosol, leaves the system: 2-Octaprenyl-6-hydroxyphenol; 5'-deoxyribose; Lipoate (protein bound); Molybdate; Siroheme.